A KEGG organism pathway
Organism: Colobus angolensis palliatus (Angola colobus) (Eukaryotes > Animals > Mammals > Primates)
Projected from a reference pathway through KEGG orthologs, so not all of it need apply to this organism.

[Interactions and regulation (reference wiring, genes placed by orthology)]
* F7 activates Coagulation factor VIIa.
* C3 activates Complement C3(H2O).
* The complex of Complement C3(H2O) + CFD activates Complement C3(H2O)/Complement factor Bb.
* Complement C3(H2O)/Complement factor Bb activates C3.
* C3 activates Complement component 3b.
* SERPINC1/SERPINA5 inhibits Coagulation factor IXa.
* The complex of Coagulation factor IXa + Coagulation factor VIIIa activates F10.
* F10 activates Coagulation factor Xa.
* The complex of VWF + F8 activates Coagulation factor VIIIa.
* SERPINC1/SERPING1 inhibits Coagulation factor XIa, Coagulation factor XIIa and Plasma kallikrein.
* Coagulation factor XIIa activates F11 and KLKB1.
* F11 activates Coagulation factor XIa.
* Coagulation factor XIa activates F9.
* F9 activates Coagulation factor IXa.
* KLKB1 activates Plasma kallikrein.
* Plasma kallikrein activates F12, KNG1 and PLG.
* F12 activates Coagulation factor XIIa.
* KNG1 activates Bradykinin.
* Bradykinin activates BDKRB1/BDKRB2.
* PLG activates Plasmin.
* Plasmin activates C3 and C5.
* C3 activates C3a anaphylatoxin.
* C3a anaphylatoxin activates C3AR1.
* C5 activates Complement component 5b and C5a anaphylatoxin.
* C5a anaphylatoxin activates C5AR1.
* SERPING1 inhibits C1QA group (C1QA, C1QB, C1QC, C1R, C1S) and the complex of MBL2/105502483 [MBL] + MASP1/MASP2.
* C1QA group activates 105513813 [C4] and C2.
* 105513813 [C4] activates Complement component 4b/Complement component 2a.
* Complement component 4b/Complement component 2a activates C3.
* C2 activates Complement component 4b/Complement component 2a.
* The complex of MBL2/105502483 [MBL] + MASP1/MASP2 activates 105513813 [C4] and C2.
* CFD activates the complex of Complement C3(H2O) + CFB.
* TFPI inhibits Coagulation factor VIIa and Coagulation factor Xa.
* The complex of F3 + Coagulation factor VIIa activates F10.
* The complex of Coagulation factor Xa + Coagulation factor Va activates F2.
* F2 activates Thrombin.
* Thrombin activates FGA/FGB/FGG, F13A1/F13B, F2R, F2RL2/F2RL3, CPB2, C3 and C5.
* F13A1/F13B activates Coagulation factor XIIIa.
* CPB2 inhibits Plasmin.
* FGA/FGB/FGG activates Fibrin.
* F5 activates Coagulation factor Va.
* SERPINA5 inhibits APC.
* APC inhibits SERPINE1/SERPINA5/SERPINE2.
* APC activates F2R.
* SERPINE1/SERPINA5/SERPINE2 inhibits PLAT and PLAU.
* PLAU activates PLG and PLAUR.
* PLAT activates PLG.
* The complex of Complement component 3b + CFD activates Complement component 3b/Complement factor Bb.
* Complement component 3b/Complement factor Bb activates C3.
* CFD activates the complex of Complement component 3b + CFB.
* CFHR2/CFHR5/105518568 [CFHR4] inhibits CFH.
* SERPINC1/SERPINA5 inhibits Coagulation factor Xa.
* The complex of Thrombin + THBD + PROCR activates PROC.
* PROC activates APC.
* The complex of APC + PROS1 inhibits Coagulation factor Va and Coagulation factor VIIIa.
* A2M inhibits PLAU.
* SERPINA1/SERPING1 inhibits PLAU.
* The complex of C4BPB/CD46 + CFI activates Complement component 4b.
* Complement component 4b/Complement component 2a/Complement component 3b activates C5.
* Complement component 3b/Complement factor Bb activates C5.
* The complex of CFI + CFH/CR1/CD46 activates Complement component 3b.
* Complement component 3b activates VSIG4 and CR1.
* SERPINC1 group (SERPINC1, SERPINA5, SERPIND1, SERPINE2) inhibits Thrombin.
* A2M inhibits Thrombin.
* A2M inhibits Plasmin.
* SERPINF2 group (SERPINF2, SERPINA1, SERPINE2, SERPING1) inhibits Plasmin.
* CD59 inhibits Complement component 5b.
* The complex of CFI + CR1 activates Complement iC3b.
* Complement iC3b activates VSIG4, CR1, CR2, ITGAM/ITGB2 and ITGAX/ITGB2.
* Complement component 3d activates CR2.
* CLU inhibits Complement component 5b.
* VTN inhibits the complex of C6 group (C6, C7, C8A, C8B, C8G, C9) + Complement component 5b.

[Genes]
* CPB2 (105510229): carboxypeptidase B2 isoform X1 [K01300; EC 3.4.17.20]
* F2 (105527120): prothrombin [K01313; EC 3.4.21.5]
* F10 (105505923): coagulation factor X [K01314; EC 3.4.21.6]
* PLG (105506727): plasminogen isoform X1 [K01315; EC 3.4.21.7]
* F7 (105505922): coagulation factor VII [K01320; EC 3.4.21.21]
* F9 (105525424): coagulation factor IX isoform X1 [K01321; EC 3.4.21.22]
* F11 (105524321): coagulation factor XI [K01323; EC 3.4.21.27]
* KLKB1 (105524322): plasma kallikrein [K01324; EC 3.4.21.34]
* F12 (105515134): coagulation factor XII [K01328; EC 3.4.21.38]
* C1R (105519176): complement C1r subcomponent isoform X1 [K01330; EC 3.4.21.41]
* C1S (105519191): complement C1s subcomponent isoform X1 [K01331; EC 3.4.21.42]
* C2 (105513812): complement C2 [K01332; EC 3.4.21.43]
* CFI (105514413): complement factor I isoform X1 [K01333; EC 3.4.21.45]
* CFD (105527672): complement factor D [K01334; EC 3.4.21.46]
* CFB (105513764): complement factor B [K01335; EC 3.4.21.47]
* PLAT (105525126): tissue-type plasminogen activator isoform X1 [K01343; EC 3.4.21.68]
* PROC (105511560): vitamin K-dependent protein C [K01344; EC 3.4.21.69]
* PLAU (105502030): urokinase-type plasminogen activator isoform X1 [K01348; EC 3.4.21.73]
* KNG1 (105525808): kininogen-1 isoform X1 [K03898]
* F8 (105527024): coagulation factor VIII [K03899]
* VWF (105521211): von Willebrand factor [K03900]
* F3 (105510311): tissue factor isoform X1 [K03901]
* F5 (105526442): coagulation factor V (labile factor) [K03902]
* FGA (105524464): fibrinogen alpha chain [K03903]
* FGB (105524465): fibrinogen beta chain isoform X1 [K03904]
* FGG (105524463): fibrinogen gamma chain isoform X1 [K03905]
* F13B (105518579): coagulation factor XIII B chain [K03906]
* THBD (105527122): thrombomodulin [K03907]
* PROS1 (105501602): protein S [K03908]
* TFPI (105507803): tissue factor pathway inhibitor isoform X1 [K03909]
* A2M (105519804): alpha-2-macroglobulin isoform X1 [K03910]
* SERPINC1 (105526373): antithrombin-III [K03911]
* SERPIND1 (105515480): heparin cofactor 2 [K03912]
* SERPINA5 (105518504): plasma serine protease inhibitor [K03913]
* F2R (105524190): proteinase-activated receptor 1 [K03914]
* BDKRB1 (105518489): bradykinin receptor B1 [K03915]
* BDKRB2 (105518488): bradykinin receptor B2 [K03916]
* F13A1 (105526608): coagulation factor XIII A chain [K03917; EC 2.3.2.13]
* SERPINE1 (105524685): plasminogen activator inhibitor 1 [K03982]
* SERPINF2 (105521720): alpha-2-antiplasmin isoform X1 [K03983]
* SERPINA1 (105518510): alpha-1-antitrypsin [K03984]
* PLAUR (105526937): urokinase plasminogen activator surface receptor isoform X1 [K03985]
* C1QA (105514277): complement C1q subcomponent subunit A [K03986]
* C1QB (105514278): complement C1q subcomponent subunit B isoform X1 [K03987]
* C1QC (105514280): complement C1q subcomponent subunit C isoform X1 [K03988]
* 105513813: complement C4-A [K03989]
* C3 (105512957): complement C3 [K03990]
* 105502483: mannose-binding protein A-like isoform X1 [K03991]
* MBL2 (105509531): mannose-binding protein C [K03991]
* MASP1 (105525819): mannan-binding lectin serine protease 1 isoform X1 [K03992; EC 3.4.21.-]
* MASP2 (105507351): mannan-binding lectin serine protease 2 [K03993; EC 3.4.21.104]
* C5 (105501454): complement C5 [K03994]
* C6 (105513531): complement component C6 isoform X1 [K03995]
* C7 (105513530): complement component C7 [K03996]
* C8A (105511299): complement component C8 alpha chain [K03997]
* C8B (105511278): complement component C8 beta chain isoform X1 [K03998]
* C8G (105522698): complement component C8 gamma chain [K03999]
* C9 (105513518): complement component C9 [K04000]
* SERPING1 (105527168): plasma protease C1 inhibitor isoform X1 [K04001]
* C4BPB (105508773): complement component 4 binding protein beta [K04003]
* CFH (105518570): complement factor H [K04004]
* CD55 (105508793): complement decay-accelerating factor isoform X1 [K04006]
* CD46 (105508853): membrane cofactor protein isoform X1 [K04007]
* CD59 (105507747): CD59 glycoprotein isoform X1 [K04008]
* C3AR1 (105520022): C3a anaphylatoxin chemotactic receptor isoform X1 [K04009]
* C5AR1 (105501008): C5a anaphylatoxin chemotactic receptor 1 [K04010]
* CR1 (105508881): complement receptor type 1 [K04011]
* CR2 (105508888): complement receptor type 2 isoform X1 [K04012]
* F2RL2 (105524110): coagulation factor II (thrombin) receptor-like 2 [K04235]
* F2RL3 (105500308): coagulation factor II (thrombin) receptor-like 3 [K04236]
* VTN (105510824): vitronectin [K06251]
* ITGAM (105505711): integrin alpha-M isoform X1 [K06461]
* ITGAX (105505712): LOW QUALITY PROTEIN: integrin alpha-X [K06462]
* ITGB2 (105520434): integrin beta-2 isoform X1 [K06464]
* PROCR (105502557): endothelial protein C receptor [K06557]
* SERPINE2 (105518799): glia-derived nexin isoform X1 [K16643]
* CLU (105513659): clusterin [K17252]
* VSIG4 (105526104): V-set and immunoglobulin domain-containing protein 4 [K19822]
* CFHR2 (105518571): complement factor H-related protein 1/2/3 [K23815]
* 105518568: complement factor H-related protein 4 [K23816]
* CFHR5 (105518572): complement factor H-related protein 5 [K23817]
* ADTRP (105526641): androgen-dependent TFPI-regulating protein [K29010]

This pathway is Complement and coagulation cascades - Colobus angolensis palliatus (Angola colobus).
KEGG pathway cang04610
Class: Organismal Systems > Immune system
